A KEGG organism pathway
Organism: Paenibacillus crassostreae (Prokaryotes > Bacteria > Bacilli > Paenibacillus)
Derived from the reference map by orthology, which does not show that the pathway is active here.
Only part of this genome's gene assignments is listed here.

Genes
* LPB68_08345: beta-mannanase [K01218; EC 3.2.1.78]
* LPB68_13055: beta-mannosidase [K01218; EC 3.2.1.78]
* LPB68_18860: GTP cyclohydrolase [K01497; EC 3.5.4.25]
* LPB68_03510: anthranilate synthase component I [K01657; EC 4.1.3.27]
* LPB68_06000: long-chain fatty acid--CoA ligase [K01897; EC 6.2.1.3]
* LPB68_12085: peptide ABC transporter substrate-binding protein [K02032]
* LPB68_11410: two-component system response regulator [K02490]
* secA (LPB68_14270): preprotein translocase subunit SecA [K03070; EC 7.4.2.8]
* LPB68_21125: accessory Sec system translocase SecA2 [K03070; EC 7.4.2.8]
* LPB68_14910: preprotein translocase subunit SecY [K03076]
* LPB68_19690: signal recognition particle protein [K03106; EC 3.6.5.4]
* LPB68_19675: signal recognition particle-docking protein FtsY [K03110]
* LPB68_12945: hypothetical protein [K07680; EC 2.7.13.3]
* LPB68_15300: hypothetical protein [K07680; EC 2.7.13.3]
* LPB68_15215: hypothetical protein [K09936]
* LPB68_03805: riboflavin biosynthesis protein RibD [K11752; EC 3.5.4.26, 1.1.1.193]
* LPB68_09140: hypothetical protein [K20276]

This pathway is Quorum sensing - Paenibacillus crassostreae.
KEGG pathway pcx02024
Class: Cellular Processes > Cellular community - prokaryotes

Quorum sensing (QS) is a regulatory system that allows bacteria to share information about cell density and adjust gene expression accordingly. All QS bacteria produce and release chemical signal molecules called autoinducers (AIs) that increase in concentration as a function of cell density. The most commonly studied AIs belong to one of the following three categories: acylated homoserine lactones, also referred to as AI-1, used by Gram-negative bacteria; peptide signals, used by Gram-positive bacteria; and AI-2, used by both Gram-negative and Gram-positive bacteria. QS can be divided into at least 4 steps: production of AIs by the bacterial cell; release of AIs, either actively or passively, into the surrounding environment; recognition of AIs by specific receptors; and leading to changes in gene regulation once they exceed a threshold concentration. The processes controlled by QS include virulence, competence, conjugation, antibiotic production, motility, sporulation, and biofilm formation.
